Organism: Candidatus Mcinerneyibacterium aminivorans. Proteins placed by automatic annotation (unreviewed entries).

Member: tRNA (guanine(46)-N(7))-methyltransferase (EC 2.1.1.33). Genes: trmB (FXF47_07110, A0A5D0MJW5)
  guanosine(46) in tRNA + S-adenosyl-L-methionine = N(7)-methylguanosine(46) in tRNA + S-adenosyl-L-homocysteine [RHEA:42708]

Pathway: N(7)-methylguanine-tRNA biosynthesis (trna modification) in Candidatus Mcinerneyibacterium aminivorans.
